Organism: Fusobacterium animalis 11_3_2. Proteins placed by automatic annotation (unreviewed entries).

Sub-pathway: thiamine phosphate from 4-amino-2-methyl-5-diphosphomethylpyrimidine and 4-methyl-5-(2-phosphoethyl)-thiazole
Step 1 of 1: thiamine phosphate synthase (EC 2.5.1.3). Genes: thiE (HMPREF0401_01570, F7L149)
  4-methyl-5-(2-phosphooxyethyl)-thiazole + 4-amino-2-methyl-5-(diphosphooxymethyl)pyrimidine + H(+) = thiamine phosphate + diphosphate [RHEA:22328]
  2-(2-carboxy-4-methylthiazol-5-yl)ethyl phosphate + 4-amino-2-methyl-5-(diphosphooxymethyl)pyrimidine + 2 H(+) = thiamine phosphate + CO2 + diphosphate [RHEA:47848]
  2-[(2R,5Z)-2-carboxy-4-methylthiazol-5(2H)-ylidene]ethyl phosphate + 4-amino-2-methyl-5-(diphosphooxymethyl)pyrimidine + 2 H(+) = thiamine phosphate + CO2 + diphosphate [RHEA:47844]

Not placed at a step:
Member: phosphomethylpyrimidine synthase (EC 4.1.99.17). Genes: thiC (HMPREF0401_01569, F7L148)
  5-amino-1-(5-phospho-beta-D-ribosyl)imidazole + S-adenosyl-L-methionine = 4-amino-2-methyl-5-(phosphooxymethyl)pyrimidine + CO + 5'-deoxyadenosine + formate + L-methionine + 3 H(+) [RHEA:24840]
Member: thiazole synthase (EC 2.8.1.10). Genes: thiG (HMPREF0401_01566, F7L145)
  [ThiS sulfur-carrier protein]-C-terminal-Gly-aminoethanethioate + 2-iminoacetate + 1-deoxy-D-xylulose 5-phosphate = [ThiS sulfur-carrier protein]-C-terminal Gly-Gly + 2-[(2R,5Z)-2-carboxy-4-methylthiazol-5(2H)-ylidene]ethyl phosphate + 2 H2O + H(+) [RHEA:26297]

Pathway: thiamine diphosphate biosynthesis (cofactor biosynthesis) in Fusobacterium animalis 11_3_2.
